# Multi-process regulation > ppGpp (hyperphosphorylated guanylate) signalling > bifunctional ppGpp synthetase and hydrolase (RSH)

Organism: Triticum dicoccoides
Source: MapMan bin assignment (PLAZA 5.0)

Genes assigned to this bin (4):
LOC119363005, LOC119301559, LOC119309420, TRIDC2AG021660

Identifier: 27.13.2
Parent bin: Multi-process regulation > ppGpp (hyperphosphorylated guanylate) signalling
